pentose phosphate pathway (oxidative branch) I in Chlorella ohadii
Subsystem of Chlorella Ohadii GEM (fayazsoleymani/c_ohadii_GEM), a genome-scale metabolic model of Chlorella ohadii. It holds 3 reactions and 6 genes.
The model file names no subsystems; reactions are grouped by the subsystem or pathway that their identifiers have in BiGG, VMH, KEGG or MetaCyc, so a group may be only a fragment of its pathway.

- D-gluconate 6-phosphate [cytoplasm] + NADP+ [cytoplasm] → pmet_RXN-9952 [0]. 6-phosphogluconate dehydrogenase;6-phosphogluconate dehydrogenase, decarboxylating;6-phosphogluconate dehydrogenase (decarboxylating) (EC 1.1.1.44), encoded by KAI7844226.1 or KAI7844225.1 or KAI7837113.1.
- H2O [chloroplast] + 6-phospho D-glucono-1,5-lactone [chloroplast] + 1.15493e-05 prot_KAI7841107.1 [0] → H+ [chloroplast] + D-gluconate 6-phosphate [chloroplast]. 6-phosphogluconolactonase (EC 3.1.1.31), encoded by KAI7837306.1.
- 6-phospho D-glucono-1,5-lactone + NADH-P-OR-NOP + H+ → D-glucopyranose-6-phosphate + NAD-P-OR-NOP in the cytoplasm. RXN-14819_r (EC 1.1.1.363), encoded by KAI7846059.1 or KAI7838852.1.